Pyruvate fermentation in Azospirillum humicireducens

Class: Fermentation. Proteins placed by automatic annotation (unreviewed entries).

Sub-pathway: formate from pyruvate
Step 1 of 1: formate C-acetyltransferase (EC 2.3.1.54). Genes: A6A40_30305 (A0A2R4VXR9)
  formate + acetyl-CoA = pyruvate + CoA [RHEA:11844]
